Choline degradation in Enterococcus rivorum

Class: Amine and polyamine metabolism. Proteins placed by automatic annotation (unreviewed entries).

Member: choline trimethylamine-lyase (EC 4.3.99.4). Genes: cutC (BCR26_06345, A0A1E5KSJ2)
  choline = trimethylamine + acetaldehyde [RHEA:35095]
Member. Genes: cutD (BCR26_06350, A0A1E5KSV3)
  glycyl-[protein] + reduced [flavodoxin] + S-adenosyl-L-methionine = glycin-2-yl radical-[protein] + semiquinone [flavodoxin] + 5'-deoxyadenosine + L-methionine + H(+) [RHEA:61976]
